Organism: Wylensekiella montiformis. Proteins placed by automatic annotation (unreviewed entries).

Sub-pathway: ADP-L-glycero-beta-D-manno-heptose from D-glycero-beta-D-manno-heptose 7-phosphate
Step 4 of 4: ADP-glyceromanno-heptose 6-epimerase (EC 5.1.3.20). Genes: rfaD (FYJ78_05745, A0A6I2UR83)
  ADP-D-glycero-beta-D-manno-heptose = ADP-L-glycero-beta-D-manno-heptose [RHEA:17577]

Pathway: ADP-L-glycero-beta-D-manno-heptose biosynthesis (nucleotide-sugar biosynthesis) in Wylensekiella montiformis.
